L-kynurenine degradation in Psychrobacillus lasiicapitis

Class: Amino-acid degradation. Proteins placed by automatic annotation (unreviewed entries).

Sub-pathway: L-alanine and anthranilate from L-kynurenine
Step 1 of 1: kynureninase (EC 3.7.1.3). Genes: kynU (FG382_16065, A0A544T1Y0)
  L-kynurenine + H2O = anthranilate + L-alanine + H(+) [RHEA:16813]
  3-hydroxy-L-kynurenine + H2O = 3-hydroxyanthranilate + L-alanine + H(+) [RHEA:25143]
